RNA biosynthesis > RNA polymerase II-dependent transcription > transcription co-activation > TFIId complex > component TAF7
Physcomitrium patens, MapMan bin assignment (PLAZA 5.0)

Identifier: 15.3.4.2.5
Parent bin: RNA biosynthesis > RNA polymerase II-dependent transcription > transcription co-activation > TFIId complex

Genes assigned to this bin (2):
- LOC112291795 (transcription initiation factor TFIID subunit 7)
- Pp3c1_41986
